MapMan bin: DNA damage response > interstrand crosslink (ICL) repair > repair factor (SNM)
Species: Zea mays
Database: MapMan bin assignment (MapMan store resource 537)
Identifier: 14.8.1
Parent bin: DNA damage response > interstrand crosslink (ICL) repair

Genes assigned to this bin (1):
- LOC100192920 (uncharacterized LOC100192920)
